# Protein homeostasis > proteolysis > serine-type peptidase activities > S54-class protease (RBL))

Organism: Chlamydomonas reinhardtii
Source: MapMan bin assignment (PLAZA 5.0)

Genes assigned to this bin (8):
CHLRE_17g706850v5 CHLRE_11g467677v5 CHLRE_01g050350v5 CHLRE_03g204400v5 CHLRE_08g386050v5 CHLRE_16g664801v5 CHLRE_03g144727v5 CHLRE_16g690900v5

Identifier: 19.4.2.6
Parent bin: Protein homeostasis > proteolysis > serine-type peptidase activities
